Organism: Arabidopsis thaliana
Source: MapMan bin assignment (PLAZA 5.0)

Genes assigned to this bin (5):
AT1G66880, AT1G69910, AT5G38210, AT1G18390, AT1G25390

MapMan bin: Protein modification > phosphorylation > TKL protein kinase superfamily > protein kinase (LRK10-1-like)
Identifier: 18.4.1.20
Parent bin: Protein modification > phosphorylation > TKL protein kinase superfamily
